L-histidine degradation into L-glutamate in Thiemannella venezuelensis

Class: Amino-acid degradation. Proteins placed by automatic annotation (unreviewed entries).

Sub-pathway: N-formimidoyl-L-glutamate from L-histidine
Step 1 of 3: histidine ammonia-lyase (EC 4.3.1.3). Genes: FHS22_007174 (A0A841DCR8)
  L-histidine = trans-urocanate + NH4(+) [RHEA:21232]
Step 2 of 3: urocanate hydratase (EC 4.2.1.49). Genes: hutU (FHS22_005135, A0A841DCK1)
  4-imidazolone-5-propanoate = trans-urocanate + H2O [RHEA:13101]
Step 3 of 3: imidazolonepropionase (EC 3.5.2.7). Genes: hutI (FHS22_005127, A0A841DAU5)
  4-imidazolone-5-propanoate + H2O = N-formimidoyl-L-glutamate [RHEA:23660]
